Caprolactam degradation - Comamonas sediminis
KEGG pathway csen00930
Organism: Comamonas sediminis (Prokaryotes > Bacteria > Betaproteobacteria > Comamonas)
Projected from a reference pathway through KEGG orthologs, so not all of it need apply to this organism.
Class: Metabolism > Xenobiotics biodegradation and metabolism

[Reactions]
epsilon-Caprolactone => 6-Hydroxyhexanoic acid. epsilon-Caprolactone + H2O <=> 6-Hydroxyhexanoic acid (R03751, EC 3.1.1.17). Catalysed by gluconolactonase: ACQYWY_06505.
Adipyl-CoA => 5-Carboxy-2-pentenoyl-CoA. Adipyl-CoA + FAD <=> 5-Carboxy-2-pentenoyl-CoA + FADH2 (R06943, EC 1.3.99.-). Catalysed by acyl-CoA dehydrogenase: ACQYWY_15580.
5-Carboxy-2-pentenoyl-CoA => (3S)-3-Hydroxyadipyl-CoA. 5-Carboxy-2-pentenoyl-CoA + H2O <=> (3S)-3-Hydroxyadipyl-CoA (R06942, EC 4.2.1.17). Catalysed by enoyl-CoA hydratase: ACQYWY_20000.
